MapMan bin: Cell cycle organisation > organellar DNA replication > type-Ia DNA topoisomerase
Species: Selaginella moellendorffii
Database: MapMan bin assignment (PLAZA 5.0)
Identifier: 13.5.4
Parent bin: Cell cycle organisation > organellar DNA replication

Genes assigned to this bin (1):
- SMO304G0055
